Organism: Musa acuminata
Source: MapMan bin assignment (PLAZA 5.0)

Genes assigned to this bin (90):
Ma00_g01870, Ma00_g03430, Ma01_g01580, Ma01_g09750, Ma01_g12660, Ma01_g15530, Ma01_g16650, Ma01_g18490, Ma02_g01150, Ma02_g08650, Ma02_g11980, Ma02_g12890, Ma02_g15190, Ma02_g15250, Ma02_g17020, Ma02_g19750, Ma03_g00300, Ma03_g11700, Ma03_g11710, Ma03_g14050, Ma03_g22000, Ma03_g24910, Ma03_g29650, Ma04_g03790, Ma04_g04550,
Ma04_g11330, Ma04_g13670, Ma04_g16790, Ma04_g25970, Ma04_g29700, Ma04_g29730, Ma04_g32470, Ma04_g34760, Ma04_g36710, Ma04_g38940, Ma04_g39030, Ma05_g00280, Ma05_g07420, Ma05_g12720, Ma05_g17180, Ma05_g21570, Ma06_g02360, Ma06_g03050, Ma06_g06950, Ma06_g07490, Ma06_g11380, Ma06_g33870, Ma06_g36610, Ma07_g00650, Ma07_g00670,
Ma07_g02380, Ma07_g06300, Ma07_g06480, Ma07_g09200, Ma07_g10820, Ma07_g13760, Ma07_g15660, Ma07_g16730, Ma07_g23890, Ma08_g12370, Ma08_g17730, Ma08_g22290, Ma08_g23600, Ma08_g31220, Ma08_g33910, Ma09_g01710, Ma09_g04970, Ma09_g09260, Ma09_g19930, Ma09_g23750, Ma09_g27150, Ma09_g28140, Ma10_g07550, Ma10_g09290, Ma10_g14350,
Ma10_g19680, Ma10_g23180, Ma10_g26110, Ma10_g27110, Ma10_g28540, Ma10_g28630, Ma11_g01450, Ma11_g02420, Ma11_g06080, Ma11_g06090, Ma11_g11580, Ma11_g11820, Ma11_g12910, Ma11_g16310, Ma11_g16460

MapMan bin: RNA biosynthesis > transcriptional regulation > MYB  transcription factor superfamily > transcription factor (GARP)
Identifier: 15.5.2.3
Parent bin: RNA biosynthesis > transcriptional regulation > MYB  transcription factor superfamily
